Central Metabolism in Hyphomonas beringensis 25B14 1
Subsystem of EMBL GEMs Hyphomonas beringensis 25B14 1, a genome-scale metabolic model of Hyphomonas beringensis 25B14 1. It holds 4 reactions and 5 genes.
The model file names no subsystems; reactions are grouped by the subsystem or pathway that their identifiers have in BiGG, VMH, KEGG or MetaCyc, so a group may be only a fragment of its pathway.

1. Glycerol-3-phosphate dehydrogenase (FAD) (G3PD), EC 1.1.99.5
   Flavin adenine dinucleotide oxidized + Glycerol 3-phosphate → Dihydroxyacetone phosphate + Flavin adenine dinucleotide reduced  (cytosol)
   Genes: WP_034796575.1

2. Inositol 2-dehydrogenase (INS2D), EC 1.1.1.18
   Myo-Inositol + Nicotinamide adenine dinucleotide → H+ + Nicotinamide adenine dinucleotide - reduced + 2-Inosose  (cytosol)
   Genes: WP_034798081.1

3. 3-oxoacid CoA-transferase (Succinyl-CoA: acetoacetate) (OCOAT1), EC 2.8.3.5
   Acetoacetate + Succinyl-CoA → Acetoacetyl-CoA + Succinate  (cytosol)
   Genes: WP_034796794.1 or WP_034796796.1 or (WP_034796794.1 and WP_034796796.1)

4. Pyruvate,phosphate dikinase. (PPDK), EC 2.7.9.1
   ATP + Phosphate + Pyruvate → AMP + H+ + Phosphoenolpyruvate + Diphosphate  (cytosol)
   Genes: WP_034795143.1